Folate biosynthesis in Candidatus Liberibacter americanus str. Sao Paulo
Subsystem of KBase model GCF_000496595.1, a genome-scale metabolic model of Candidatus Liberibacter americanus str. Sao Paulo. It holds 13 reactions and 5 genes.
The model file names no subsystems; reactions are grouped by the subsystem or pathway that their identifiers have in BiGG, VMH, KEGG or MetaCyc, so a group may be only a fragment of its pathway.

- L-Glutamine + Chorismate ⇌ L-Glutamate + ADC in the cytosol. chorismate:L-glutamine aminotransferase (EC 2.6.1.85), encoded by LAM_RS02145.
- ATP + L-Glutamate + Dihydropteroate → ADP + Phosphate + H+ + Dihydrofolate in the cytosol. 7,8-dihydropteroate:L-glutamate ligase (ADP-forming) (EC 6.3.2.12, 6.3.2.17), encoded by LAM_RS00675.
- ATP + L-Glutamate + Tetrahydrofolate → ADP + Phosphate + H+ + THF-L-glutamate in the cytosol. Tetrahydrofolate:L-glutamate gamma-ligase (ADP-forming) (EC 6.3.2.17), encoded by LAM_RS00675.
- ADC → Pyruvate + H+ + ABEE in the cytosol. 4-amino-4-deoxychorismate pyruvate-lyase (EC 4.1.3.38), no gene assigned.
- ABEE + 2-Amino-4-hydroxy-6-hydroxymethyl-7-8-dihydropteridinediphosphate → PPi + H+ + Dihydropteroate in the cytosol. 2-amino-4-hydroxy-6-hydroxymethyl-7,8-dihydropteridine-diphosphate:4-aminobenzoate 2-amino-4-hydroxydihydropteridine-6-methenyltransferase (EC 2.5.1.15), encoded by LAM_RS02905.
- ABEE + 6-hydroxymethyl dihydropterin ⇌ H2O + Dihydropteroate in the cytosol. 2-amino-4-hydroxy-6-hydroxymethyl-7,8-dihydropteridine:4-aminobenzoate 2-amino-4-hydroxydihydropteridine-6-methenyltransferase (EC 2.5.1.15), encoded by LAM_RS02905.
- H2O + GTP → Formamidopyrimidine nucleoside triphosphate in the cytosol. GTP 8,9-hydrolase (EC 3.5.4.16), encoded by LAM_RS02540.
- H2O + Formamidopyrimidine nucleoside triphosphate ⇌ Formate + H+ + 2,5-Diaminopyrimidine nucleoside triphosphate in the cytosol. formamidopyrimidine nucleoside triphosphate amidohydrolase (EC 3.5.4.16), encoded by LAM_RS02540.
- 2,5-Diaminopyrimidine nucleoside triphosphate ⇌ 2,5-Diamino-6-(5'-triphosphoryl-3',4'-trihydroxy-2'-oxopentyl)- amino-4-oxopyrimidine in the cytosol. 2,5-Diaminopyrimidine nucleoside triphosphate mutase (EC 3.5.4.16), encoded by LAM_RS02540.
- 2,5-Diamino-6-(5'-triphosphoryl-3',4'-trihydroxy-2'-oxopentyl)- amino-4-oxopyrimidine → H2O + 7,8-Dihydroneopterin 3'-triphosphate in the cytosol. 2-Amino-4-hydroxy-6-(erythro-1,2,3-trihydroxypropyl) dihydropteridine triphosphate hydrolase (EC 3.5.4.16), encoded by LAM_RS02540.
- 3 H2O + 7,8-Dihydroneopterin 3'-triphosphate → 3 Phosphate + 3 H+ + Dihydroneopterin in the cytosol. 2-Amino-4-hydroxy-6-(erythro-1,2,3-trihydroxypropyl) dihydropteridine triphosphate phosphohydrolase (alkaline optimum) (EC 3.1.3.1), no gene assigned.
- Dihydroneopterin → Glycolaldehyde + 6-hydroxymethyl dihydropterin in the cytosol. 2-amino-4-hydroxy-6-(D-erythro-1,2,3-trihydroxypropyl)-7,8-dihydropteridine glycolaldehyde-lyase (EC 4.1.2.25), no gene assigned.
- ATP + 6-hydroxymethyl dihydropterin ⇌ AMP + H+ + 2-Amino-4-hydroxy-6-hydroxymethyl-7-8-dihydropteridinediphosphate in the cytosol. ATP:2-amino-4-hydroxy-6-hydroxymethyl-7,8-dihydropteridine 6'-pyrophosphotransferase (EC 2.7.6.3), encoded by LAM_RS02915.

Genes: LAM_RS02905, LAM_RS02540, LAM_RS02915, LAM_RS02145, LAM_RS00675